Selenocompound metabolism - Chitinophaga oryzae
KEGG pathway coy00450
Organism: Chitinophaga oryzae (Prokaryotes > Bacteria > Bacteroidota > Chitinophaga)
Derived from the reference map by orthology, which does not show that the pathway is active here.
Class: Metabolism > Metabolism of other amino acids

Reactions:
L-Selenocysteine => L-Alanine + Hydrogen selenide. L-Selenocysteine + Reduced acceptor <=> Hydrogen selenide + L-Alanine + Acceptor (R03599, EC 4.4.1.16). Catalysed by cysteine desulfurase / selenocysteine lyase: HF329_04160.
Selenate => Adenylyl selenate. ATP + Selenate <=> Diphosphate + Adenylyl selenate (R04929, EC 2.7.7.4). Catalysed by sulfate adenylyltransferase subunit 1: HF329_32300; sulfate adenylyltransferase subunit 2: cysD (HF329_32305).
L-Selenocystathionine => Selenohomocysteine. L-Selenocystathionine + H2O <=> Selenohomocysteine + Ammonia + Pyruvate (R04941, EC 4.4.1.13). Catalysed by cysteine-S-conjugate beta-lyase: HF329_04065, HF329_12435, HF329_26700.
Selenohomocysteine => L-Selenomethionine. Selenohomocysteine + 5-Methyltetrahydropteroyltri-L-glutamate <=> L-Selenomethionine + Tetrahydropteroyltri-L-glutamate (R09365, EC 2.1.1.13, 2.1.1.14). Catalysed by 5-methyltetrahydrofolate--homocysteine methyltransferase: HF329_24545, metH (HF329_24550); 5-methyltetrahydropteroyltriglutamate--homocysteine methyltransferase: metE (HF329_16785), metE (HF329_18820).
L-Selenomethionine => Selenomethionyl-tRNA(Met). ATP + L-Selenomethionine + tRNA(Met) <=> AMP + Diphosphate + Selenomethionyl-tRNA(Met) (R04773, EC 6.1.1.10). Catalysed by methionyl-tRNA synthetase: metG (HF329_29560).
Selenite => Hydrogen selenide. Hydrogen selenide + 3 NADP+ + 3 H2O <=> Selenite + 3 NADPH + 5 H+ (R03596, EC 1.8.1.9). Catalysed by thioredoxin reductase (NADPH): trxB (HF329_16145).
Methylselenic acid => Methaneselenol. 2 NADPH + 2 H+ + Methylselenic acid <=> 2 NADP+ + 2 H2O + Methaneselenol (R09372, EC 1.8.1.9). Catalysed by thioredoxin reductase (NADPH): trxB.
